A KEGG organism pathway
Organism: Candidatus Cardinium hertigii (Prokaryotes > Bacteria > Bacteroidota > Cardinium)
Projected from a reference pathway through KEGG orthologs, so not all of it need apply to this organism.

[Reactions]
* Glycine => L-Serine. 5,10-Methylenetetrahydrofolate + Glycine + H2O <=> Tetrahydrofolate + L-Serine (R00945, EC 2.1.2.1). Catalysed by glycine hydroxymethyltransferase: glyA_1 (DK880_00275), glyA_2 (DK880_00383).
* Glycine => Ammonia. Glycine + Tetrahydrofolate + NAD+ <=> 5,10-Methylenetetrahydrofolate + Ammonia + CO2 + NADH + H+ (R01221, EC 1.4.1.27). Catalysed by dihydrolipoyl dehydrogenase: lpd (DK880_00780).

This pathway is Glyoxylate and dicarboxylate metabolism - Candidatus Cardinium hertigii.
KEGG pathway cher00630
Class: Metabolism > Carbohydrate metabolism
